Organism: Parviterribacteraceae bacterium J379, genome GCA_024666565.1 (Actinomycetota); 10 of 16 orthologous groups of one pathway present.

- GltA, Citrate synthase (COG0372; EC 2.3.3.16): LRS13_02105 (UUY04350.1, 363 aa), LRS13_07290 (UUY05317.1, 442 aa)
- AcnA, Aconitase A (COG1048; EC 4.2.1.3): LRS13_06860 (UUY05235.1, 934 aa)
- LeuB, Isocitrate dehydrogenase (COG0473; EC 1.1.1.42): LRS13_16560 (UUY02314.1, 346 aa)
- SucA, 2-oxoglutarate dehydrogenase complex, dehydrogenase (E1) component (COG0567; EC 1.2.4.2): LRS13_07110 (UUY06277.1, 830 aa)
- SucD, Succinyl-CoA synthetase, alpha subunit (COG0074; EC 6.2.1.5): LRS13_01290 (UUY04193.1, 292 aa), LRS13_14080 (UUY01852.1, 308 aa)
- SucC, Succinyl-CoA synthetase, beta subunit (COG0045; EC 6.2.1.5): LRS13_01285 (UUY04192.1, 382 aa), LRS13_14085 (UUY01853.1, 405 aa)
- SdhA, Succinate dehydrogenase, flavoprotein subunit (COG1053; EC 1.3.5.1): LRS13_09755 (UUY05782.1, 159 aa), LRS13_09760 (UUY05783.1, 411 aa)
- SdhB/FrdB, Succinate dehydrogenase, Fe-S protein subunit (COG0479; EC 1.3.5.1): LRS13_09750 (UUY05781.1, 366 aa)
- FumC, Fumarase hydratase, class II (COG0114; EC 4.2.1.2): LRS13_02580 (UUY04438.1, 441 aa)
- Mdh, Malate dehydrogenase (COG0039; EC 1.1.1.37): LRS13_09800 (UUY05790.1, 327 aa)
Not found in this genome: AcnB (COG1049), Icd (COG0538), IcdM (COG2838), TtdA (COG1951), FumA (COG1838), AllD (COG2055)

Pathway or system: TCA cycle.
